# Carotenoid biosynthesis - Dermatophilus congolensis
KEGG pathway dco00906
Organism: Dermatophilus congolensis (Prokaryotes > Bacteria > Actinomycetota > Dermatophilus)
Derived from the reference map by orthology, which does not show that the pathway is active here.
Class: Metabolism > Metabolism of terpenoids and polyketides

[Lycopene biosynthesis, geranylgeranyl-PP => lycopene (module M00097, complete in this genome)]
1. Geranylgeranyl diphosphate => Prephytoene diphosphate. 2 Geranylgeranyl diphosphate <=> Diphosphate + Prephytoene diphosphate (R02065, EC 2.5.1.32). Catalysed by 15-cis-phytoene synthase: crtM (SAMEA4475696_0722).
2. Prephytoene diphosphate => 15-cis-Phytoene. Prephytoene diphosphate <=> Diphosphate + 15-cis-Phytoene (R04218, EC 2.5.1.32). Catalysed by 15-cis-phytoene synthase: crtM.
3. 15-cis-Phytoene => 15,9'-dicis-Phytofluene. Reaction R09653. No gene is listed for this step.
4. 15,9'-dicis-Phytofluene => 9,15,9'-tricis-zeta-Carotene. Reaction R09654. No gene is listed for this step.
5. 9,15,9'-tricis-zeta-Carotene => 9,9'-dicis-zeta-Carotene. Reaction R09655. No gene is listed for this step.
6. 9,9'-dicis-zeta-Carotene => 7,9,9'-tricis-Neurosporene. Reaction R09656. No gene is listed for this step.
7. 7,9,9'-tricis-Neurosporene => 7,9,7',9'-tetracis-Lycopene. Reaction R09658. No gene is listed for this step.
8. 7,9,7',9'-tetracis-Lycopene => Lycopene. Reaction R07512. No gene is listed for this step.
9. From the product of step 2: 15-cis-Phytoene => all-trans-Phytofluene. 15-cis-Phytoene + Acceptor <=> all-trans-Phytofluene + Reduced acceptor (R09692, EC 1.3.99.28, 1.3.99.29, 1.3.99.31). Catalysed by phytoene desaturase: crtN (SAMEA4475696_0721).
10. all-trans-Phytofluene => all-trans-zeta-Carotene. all-trans-Phytofluene + Acceptor <=> all-trans-zeta-Carotene + Reduced acceptor (R04787, EC 1.3.99.28, 1.3.99.29, 1.3.99.31). Catalysed by phytoene desaturase: crtN.
11. all-trans-zeta-Carotene => all-trans-Neurosporene. all-trans-zeta-Carotene + Reduced acceptor + Oxygen <=> all-trans-Neurosporene + 2 H2O + Acceptor (R04798, EC 1.3.99.26, 1.3.99.28, 1.3.99.31). Catalysed by phytoene desaturase: crtN.
12. all-trans-Neurosporene => Lycopene. all-trans-Neurosporene + Reduced acceptor + Oxygen <=> Lycopene + Acceptor + 2 H2O (R04800, EC 1.3.99.26, 1.3.99.31). Catalysed by phytoene desaturase: crtN.

[Zeaxanthin biosynthesis, lycopene => beta-carotene => zeaxanthin (module M01045, partly present)]
1. Lycopene <=> gamma-Carotene (R05341, EC 5.5.1.19). Catalysed by lycopene beta-cyclase: crtL (SAMEA4475696_0723).
2. gamma-Carotene <=> beta-Carotene (R03824, EC 5.5.1.19). Catalysed by lycopene beta-cyclase: crtL.
3. beta-Carotene => beta-Cryptoxanthin. Reaction R07558. No gene is listed for this step.
4. beta-Cryptoxanthin => Zeaxanthin. Reaction R07559. No gene is listed for this step.

[Further reactions]
* delta-Carotene <=> alpha-Carotene (R06962, EC 5.5.1.19). Catalysed by lycopene beta-cyclase: crtL.
* Prephytoene diphosphate => 15-cis-Phytoene. Prephytoene diphosphate <=> all-trans-Phytoene + Diphosphate (R07270, EC 2.5.1.32). Catalysed by 15-cis-phytoene synthase: crtM.
* all-trans-Neurosporene <=> beta-Zeacarotene (R04801, EC 5.5.1.19). Catalysed by lycopene beta-cyclase: crtL.
* beta-Zeacarotene <=> 7,8-Dihydro-beta-carotene (R07856, EC 5.5.1.19). Catalysed by lycopene beta-cyclase: crtL.
* gamma-Carotene => Chlorobactene. gamma-Carotene + 2 Acceptor <=> Chlorobactene + 2 Reduced acceptor (R07541, EC 1.3.99.39). Catalysed by carotenoid phi-ring synthase / carotenoid chi-ring synthase: SAMEA4475696_0719.
* beta-Carotene => beta-Isorenieratene. beta-Carotene + 2 Acceptor <=> beta-Isorenieratene + 2 Reduced acceptor (R07857, EC 1.3.99.39). Catalysed by carotenoid phi-ring synthase / carotenoid chi-ring synthase: SAMEA4475696_0719.
* beta-Isorenieratene => Isorenieratene. beta-Isorenieratene + 2 Acceptor <=> Isorenieratene + 2 Reduced acceptor (R07858, EC 1.3.99.39). Catalysed by carotenoid phi-ring synthase / carotenoid chi-ring synthase: SAMEA4475696_0719.

[Modules complete in this genome]
* Lycopene biosynthesis, geranylgeranyl-PP => lycopene (M00097)
